Organism: Arenaria interpres. Proteins placed by automatic annotation (unreviewed entries).

Member: deoxyhypusine monooxygenase (EC 1.14.99.29). Genes: Dohh (AREINT_R14295, A0A7L0HUH4)
  [eIF5A protein]-deoxyhypusine + AH2 + O2 = [eIF5A protein]-hypusine + A + H2O [RHEA:14101]

Pathway: eIF5A hypusination (protein modification) in Arenaria interpres.
